# Citrate cycle (TCA cycle) - Paralichthys olivaceus (Japanese flounder)
KEGG pathway pov00020
Organism: Paralichthys olivaceus (Japanese flounder) (Eukaryotes > Animals > Fishes > other Teleostei)
Projected from a reference pathway through KEGG orthologs, so not all of it need apply to this organism.
Class: Metabolism > Carbohydrate metabolism

Citrate cycle (TCA cycle, Krebs cycle) (module M00009, complete in this genome):
1) Acetyl-CoA + Oxaloacetate <=> Citrate. Citrate + CoA <=> Acetyl-CoA + H2O + Oxaloacetate (R00351, EC 2.3.3.1). Catalysed by citrate synthase: cs (109640621).
2) Citrate <=> Isocitrate. Citrate <=> cis-Aconitate + H2O (R01325, EC 4.2.1.3). Catalysed by aconitate hydratase: aco2 (109626954), aco1 (109637612), 109645034. Then: Isocitrate <=> cis-Aconitate + H2O (R01900, EC 4.2.1.3). Catalysed by aconitate hydratase: aco2, aco1, 109645034. Alternatively: Citrate <=> Isocitrate (R01324, EC 4.2.1.3). Catalysed by aconitate hydratase: aco2, aco1, 109645034.
3) Isocitrate => 2-Oxoglutarate. Isocitrate + NADP+ <=> Oxalosuccinate + NADPH + H+ (R01899, EC 1.1.1.42). Catalysed by isocitrate dehydrogenase: 109625033. Then: Oxalosuccinate <=> 2-Oxoglutarate + CO2 (R00268, EC 1.1.1.42). Catalysed by isocitrate dehydrogenase: 109625033. Alternatively: Isocitrate + NADP+ <=> 2-Oxoglutarate + CO2 + NADPH + H+ (R00267, EC 1.1.1.42). Catalysed by isocitrate dehydrogenase: 109625033. Alternatively: Isocitrate + NAD+ <=> 2-Oxoglutarate + CO2 + NADH + H+ (R00709, EC 1.1.1.41). Catalysed by isocitrate dehydrogenase (NAD+): idh3a (109624163), idh3b (109629273), idh3g (109630835), 109647532, 109647596.
4) 2-Oxoglutarate + Enzyme N6-(lipoyl)lysine => [Dihydrolipoyllysine-residue succinyltransferase] S-succinyldihydrolipoyllysine. 2-Oxoglutarate + Thiamin diphosphate <=> 3-Carboxy-1-hydroxypropyl-ThPP + CO2 (R00621, EC 1.2.4.2). Catalysed by 2-oxoglutarate dehydrogenase E1 component: ogdhb (109626479), ogdhl (109629889), ogdha (109643671). Then: 3-Carboxy-1-hydroxypropyl-ThPP + Enzyme N6-(lipoyl)lysine <=> [Dihydrolipoyllysine-residue succinyltransferase] S-succinyldihydrolipoyllysine + Thiamin diphosphate (R03316, EC 1.2.4.2). Catalysed by 2-oxoglutarate dehydrogenase E1 component: ogdhb, ogdhl, ogdha. Alternatively: 2-Oxoglutarate + Enzyme N6-(lipoyl)lysine <=> [Dihydrolipoyllysine-residue succinyltransferase] S-succinyldihydrolipoyllysine + CO2 (R01700, EC 1.2.4.2). Catalysed by 2-oxoglutarate dehydrogenase E1 component: ogdhb, ogdhl, ogdha.
5) [Dihydrolipoyllysine-residue succinyltransferase] S-succinyldihydrolipoyllysine <=> Succinyl-CoA + Enzyme N6-(dihydrolipoyl)lysine. Succinyl-CoA + Enzyme N6-(dihydrolipoyl)lysine <=> CoA + [Dihydrolipoyllysine-residue succinyltransferase] S-succinyldihydrolipoyllysine (R02570, EC 2.3.1.61). Catalysed by 2-oxoglutarate dehydrogenase E2 component (dihydrolipoamide succinyltransferase): dlst (109628217), 109636126.
6) Enzyme N6-(dihydrolipoyl)lysine <=> Enzyme N6-(lipoyl)lysine. Enzyme N6-(dihydrolipoyl)lysine + NAD+ <=> Enzyme N6-(lipoyl)lysine + NADH + H+ (R07618, EC 1.8.1.4). Catalysed by dihydrolipoyl dehydrogenase: dldh (109624529).
7) Succinyl-CoA <=> Succinate. GTP + Succinate + CoA <=> GDP + Orthophosphate + Succinyl-CoA (R00432, EC 6.2.1.4). Catalysed by succinyl-CoA synthetase alpha subunit: suclg1 (109637715); succinyl-CoA synthetase beta subunit: suclg2 (109629360). Alternatively: ITP + Succinate + CoA <=> IDP + Orthophosphate + Succinyl-CoA (R00727, EC 6.2.1.4). Catalysed by succinyl-CoA synthetase alpha subunit: suclg1; succinyl-CoA synthetase beta subunit: suclg2.
8) Succinate <=> Fumarate. Quinone + Succinate <=> Hydroquinone + Fumarate (R02164, EC 1.3.5.1). Catalysed by succinate dehydrogenase (ubiquinone) flavoprotein subunit: sdha (109632148); succinate dehydrogenase (ubiquinone) iron-sulfur subunit: sdhb (109630501), sdhb (109641332); succinate dehydrogenase (ubiquinone) cytochrome b560 subunit: sdhc (109641064); succinate dehydrogenase (ubiquinone) membrane anchor subunit: sdhdb (109639356).
9) Fumarate <=> (S)-Malate. (S)-Malate <=> Fumarate + H2O (R01082, EC 4.2.1.2). Catalysed by fumarate hydratase, class II: fh (109625671).
10) (S)-Malate <=> Oxaloacetate. (S)-Malate + NAD+ <=> Oxaloacetate + NADH + H+ (R00342, EC 1.1.1.37). Catalysed by malate dehydrogenase: mdh1ab (109635014), 109644381; malate dehydrogenase: mdh2 (109632147).

Pyruvate oxidation, pyruvate => acetyl-CoA (module M00307, complete in this genome):
1) Pyruvate + Thiamin diphosphate => 2-(alpha-Hydroxyethyl)thiamine diphosphate. Pyruvate + Thiamin diphosphate <=> 2-(alpha-Hydroxyethyl)thiamine diphosphate + CO2 (R00014, EC 1.2.4.1). Catalysed by pyruvate dehydrogenase E1 component subunit alpha: pdha1a (109628595), pdha1b (109642377); pyruvate dehydrogenase E1 component subunit beta: pdhb (109635406).
2) 2-(alpha-Hydroxyethyl)thiamine diphosphate + Enzyme N6-(lipoyl)lysine <=> [Dihydrolipoyllysine-residue acetyltransferase] S-acetyldihydrolipoyllysine + Thiamin diphosphate (R03270, EC 1.2.4.1). Catalysed by pyruvate dehydrogenase E1 component subunit alpha: pdha1a, pdha1b; pyruvate dehydrogenase E1 component subunit beta: pdhb.
3) [Dihydrolipoyllysine-residue acetyltransferase] S-acetyldihydrolipoyllysine <=> Acetyl-CoA + Enzyme N6-(dihydrolipoyl)lysine. Acetyl-CoA + Enzyme N6-(dihydrolipoyl)lysine <=> CoA + [Dihydrolipoyllysine-residue acetyltransferase] S-acetyldihydrolipoyllysine (R02569, EC 2.3.1.12). Catalysed by pyruvate dehydrogenase E2 component (dihydrolipoyllysine-residue acetyltransferase): dlat (109628829).
  Alternative to steps 1-3: Pyruvate => Acetyl-CoA. Pyruvate + CoA + NAD+ <=> Acetyl-CoA + CO2 + NADH + H+ (R00209, EC 1.2.1.104). Catalysed by pyruvate dehydrogenase E1 component subunit alpha: pdha1a, pdha1b; pyruvate dehydrogenase E1 component subunit beta: pdhb; dihydrolipoyl dehydrogenase: dldh; pyruvate dehydrogenase E2 component (dihydrolipoyllysine-residue acetyltransferase): dlat.
4) Enzyme N6-(dihydrolipoyl)lysine <=> Enzyme N6-(lipoyl)lysine. Reaction R07618 (dldh), as in step 6 of module M00009.

Further reactions:
  Acetyl-CoA + Oxaloacetate <=> Citrate. ATP + Citrate + CoA <=> ADP + Orthophosphate + Acetyl-CoA + Oxaloacetate (R00352, EC 2.3.3.8). Catalysed by ATP citrate (pro-S)-lyase: aclyb (109626857), aclya (109634026).
  Oxaloacetate => Phosphoenolpyruvate. GTP + Oxaloacetate <=> GDP + Phosphoenolpyruvate + CO2 (R00431, EC 4.1.1.32). Catalysed by phosphoenolpyruvate carboxykinase (GTP): pck2 (109629738), pck1 (109647304).
  Oxaloacetate => Phosphoenolpyruvate. ITP + Oxaloacetate <=> IDP + Phosphoenolpyruvate + CO2 (R00726, EC 4.1.1.32). Catalysed by phosphoenolpyruvate carboxykinase (GTP): pck2, pck1.
  Pyruvate => Oxaloacetate. ATP + Pyruvate + HCO3- <=> ADP + Orthophosphate + Oxaloacetate (R00344, EC 6.4.1.1). Catalysed by pyruvate carboxylase: pc (109634836).

Modules complete in this genome:
  Citrate cycle, first carbon oxidation, oxaloacetate => 2-oxoglutarate (M00010)
  Citrate cycle, second carbon oxidation, 2-oxoglutarate => oxaloacetate (M00011)
  Gluconeogenesis, oxaloacetate => fructose-6P (M00003)
  Citrate cycle (TCA cycle, Krebs cycle) (M00009)
  Pyruvate oxidation, pyruvate => acetyl-CoA (M00307)
